Pyridoxal phosphate biosynthesis in Atopobium oral taxon 416 W9116

Genome GCF_018128285.1 (Actinomycetota); 4 of 8 orthologous groups present.

- PdxB, 4-phosphoerythronate dehydrogenase (COG1052; EC 1.1.1.290): J4859_RS05745 (WP_212334080.1, 339 aa)
  4-phospho-D-erythronate + NAD(+) = (R)-3-hydroxy-2-oxo-4-phosphooxybutanoate + NADH + H(+)
- pdxK, Pyridoxal/pyridoxine/pyridoxamine kinase (COG2240; EC 2.7.1.35): J4859_RS02830 (WP_212332628.1, 278 aa)
  pyridoxal + ATP = pyridoxal 5'-phosphate + ADP + H(+)
- SNZ1, Pyridoxal 5'-phosphate synthase subunit PdxS (COG0214; EC 4.3.3.6): J4859_RS07550 (WP_212334851.1, 299 aa)
  aldehydo-D-ribose 5-phosphate + D-glyceraldehyde 3-phosphate + L-glutamine = pyridoxal 5'-phosphate + L-glutamate + phosphate + 3 H2O + H(+)
- SNZ2, Pyridoxal 5'-phosphate synthase subunit PdxT (glutamine amidotransferase) (COG0311; EC 4.3.3.6): J4859_RS07545 (WP_212334849.1, 213 aa)
  aldehydo-D-ribose 5-phosphate + D-glyceraldehyde 3-phosphate + L-glutamine = pyridoxal 5'-phosphate + L-glutamate + phosphate + 3 H2O + H(+)
Not found in this genome: dxs (COG1154), pdxA (COG1995), pdxJ (COG0854), pdxH (COG0259)
